Agmatine biosynthesis in Phocaeicola sartorii

Class: Amine and polyamine biosynthesis. Proteins placed by automatic annotation (unreviewed entries).

Sub-pathway: agmatine from L-arginine
Step 1 of 1: arginine decarboxylase (EC 4.1.1.19). Genes: speA (C802_00656, R9IAX2)
  L-arginine + H(+) = agmatine + CO2 [RHEA:17641]
